Butanoate metabolism - Acinetobacter indicus
KEGG pathway aid00650
Organism: Acinetobacter indicus (Prokaryotes > Bacteria > other Gammaproteobacteria > Acinetobacter)
Derived from the reference map by orthology, which does not show that the pathway is active here.
Class: Metabolism > Carbohydrate metabolism

[Reactions]
Acetyl-CoA <=> Acetoacetyl-CoA. 2 Acetyl-CoA <=> CoA + Acetoacetyl-CoA (R00238, EC 2.3.1.9). Catalysed by acetyl-CoA C-acetyltransferase: CTZ23_03455, CTZ23_03485, CTZ23_06125.
(S)-3-Hydroxy-3-methylglutaryl-CoA => Acetoacetate + Acetyl-CoA. (S)-3-Hydroxy-3-methylglutaryl-CoA <=> Acetyl-CoA + Acetoacetate (R01360, EC 4.1.3.4). Catalysed by hydroxymethylglutaryl-CoA lyase: CTZ23_09305.
Acetoacetate <=> Acetoacetyl-CoA. Succinyl-CoA + Acetoacetate <=> Succinate + Acetoacetyl-CoA (R00410, EC 2.8.3.5). Catalysed by 3-oxoacid CoA-transferase subunit A: CTZ23_03680, CTZ23_09310; 3-oxoacid CoA-transferase subunit B: CTZ23_09315.
Succinate <=> Fumarate. Quinone + Succinate <=> Hydroquinone + Fumarate (R02164, EC 1.3.5.1). Catalysed by succinate dehydrogenase flavoprotein subunit: CTZ23_10880; succinate dehydrogenase iron-sulfur subunit: CTZ23_10875; succinate dehydrogenase cytochrome b subunit: sdhC (CTZ23_10890); succinate dehydrogenase membrane anchor subunit: sdhD (CTZ23_10885).
Pyruvate => (S)-2-Acetolactate. (S)-2-Acetolactate + CO2 <=> 2 Pyruvate (R00226, EC 2.2.1.6). Catalysed by acetolactate synthase I/II/III large subunit: CTZ23_12670; acetolactate synthase I/III small subunit: ilvN (CTZ23_12665).
Crotonoyl-CoA <=> (S)-3-Hydroxybutanoyl-CoA. (S)-3-Hydroxybutanoyl-CoA <=> Crotonoyl-CoA + H2O (R03026, EC 4.2.1.17). Catalysed by enoyl-CoA hydratase: CTZ23_08335; 3-hydroxyacyl-CoA dehydrogenase / enoyl-CoA hydratase / 3-hydroxybutyryl-CoA epimerase: CTZ23_03450; 3-hydroxyacyl-CoA dehydrogenase / enoyl-CoA hydratase / 3-hydroxybutyryl-CoA epimerase / enoyl-CoA isomerase: fadB (CTZ23_13785).
(S)-3-Hydroxybutanoyl-CoA <=> Acetoacetyl-CoA. (S)-3-Hydroxybutanoyl-CoA + NAD+ <=> Acetoacetyl-CoA + NADH + H+ (R01975, EC 1.1.1.35). Catalysed by 3-hydroxyacyl-CoA dehydrogenase / enoyl-CoA hydratase / 3-hydroxybutyryl-CoA epimerase: CTZ23_03450; 3-hydroxyacyl-CoA dehydrogenase / enoyl-CoA hydratase / 3-hydroxybutyryl-CoA epimerase / enoyl-CoA isomerase: fadB.
(S)-3-Hydroxybutanoyl-CoA <=> Acetoacetyl-CoA. (S)-3-Hydroxybutanoyl-CoA + NADP+ <=> Acetoacetyl-CoA + NADPH + H+ (R01976, EC 1.1.1.157). Catalysed by 3-hydroxybutyryl-CoA dehydrogenase: CTZ23_08325.
(S)-3-Hydroxybutanoyl-CoA <=> (R)-3-Hydroxybutanoyl-CoA (R03276, EC 5.1.2.3). Catalysed by 3-hydroxyacyl-CoA dehydrogenase / enoyl-CoA hydratase / 3-hydroxybutyryl-CoA epimerase: CTZ23_03450; 3-hydroxyacyl-CoA dehydrogenase / enoyl-CoA hydratase / 3-hydroxybutyryl-CoA epimerase / enoyl-CoA isomerase: fadB.
Succinyl-CoA <=> Succinate. Succinyl-CoA + Acetate <=> Acetyl-CoA + Succinate (R10343, EC 2.8.3.18). Catalysed by succinyl-CoA:acetate CoA-transferase: CTZ23_01320.
